A KEGG organism pathway
Organism: Bremerella volcania (Prokaryotes > Bacteria > Planctomycetota > Bremerella)
The steps and any description are KEGG's general ones. This genome's genes are matched to them by orthology.

[Genes]
  dnaE (Pan97_51000): DNA polymerase III subunit alpha [K02337; EC 2.7.7.7]
  dnaX_1 (Pan97_24240): DNA polymerase III subunit tau [K02343; EC 2.7.7.7]
  dnaX_2 (Pan97_41320): DNA polymerase III subunit tau [K02341; EC 2.7.7.7]
  Pan97_13300: DNA polymerase III subunit delta [K02340; EC 2.7.7.7]
  dnaN (Pan97_00020): DNA polymerase III subunit beta [K02338; EC 2.7.7.7]
  dnaC (Pan97_44510): Replicative DNA helicase [K02314; EC 5.6.2.3]
  dnaG (Pan97_32580): DNA primase [K02316; EC 2.7.7.101]
  ssb (Pan97_44530): Single-stranded DNA-binding protein [K03111]
  rnhA_1 (Pan97_13900): Ribonuclease HI [K03469; EC 3.1.26.4]
  rnhA_2 (Pan97_31570): Ribonuclease HI [K03469; EC 3.1.26.4]
  pspA_1 (Pan97_06640): Phosphoserine phosphatase 1 [K22316; EC 3.1.26.4, 3.1.3.73]
  polA (Pan97_13460): DNA polymerase I [K02335; EC 2.7.7.7]
  ligA (Pan97_43900): DNA ligase [K01972; EC 6.5.1.2]

Name of this pathway: DNA replication - Bremerella volcania
KEGG pathway bvo03030
Class: Genetic Information Processing > Replication and repair
